Organism: Actinidia chinensis
Source: MapMan bin assignment (PLAZA 5.0)

Lectin (2):
Actinidia25505, Actinidia08917

Lectin (5):
Actinidia03263, Actinidia06793, Actinidia26501, Actinidia30726, Actinidia33843

MapMan bin: Protein homeostasis > protein quality control > ER Quality Control (ERQC) machinery > calnexin/calreticulin chaperone system > CNX-CRT cycle
Identifier: 19.1.1.1.1
Parent bin: Protein homeostasis > protein quality control > ER Quality Control (ERQC) machinery > calnexin/calreticulin chaperone system
Child terms with annotated genes: Protein homeostasis > protein quality control > ER Quality Control (ERQC) machinery > calnexin/calreticulin chaperone system > CNX-CRT cycle > lectin chaperone (CNX) (2); Protein homeostasis > protein quality control > ER Quality Control (ERQC) machinery > calnexin/calreticulin chaperone system > CNX-CRT cycle > lectin chaperone (CRT) (5)
